MapMan bin: Chromatin organisation > DNA methylation > RNA-directed DNA methylation (RdDM) pathway > RNA polymerase-IV-positioning factor (SHH)
Species: Pisum sativum
Database: MapMan bin assignment (PLAZA 5.0)
Identifier: 12.5.1.7
Parent bin: Chromatin organisation > DNA methylation > RNA-directed DNA methylation (RdDM) pathway

Genes assigned to this bin (3):
- Psat4g221120
- Psat5g020320
- Psat4g169440
